1-deoxy-D-xylulose 5-phosphate biosynthesis in Nonomuraea muscovyensis

Class: Metabolic intermediate biosynthesis. Proteins placed by automatic annotation (unreviewed entries).

Sub-pathway: 1-deoxy-D-xylulose 5-phosphate from D-glyceraldehyde 3-phosphate and pyruvate
Step 1 of 1: 1-deoxy-D-xylulose-5-phosphate synthase (EC 2.2.1.7). Genes: dxs (FHU36_005809, A0A7X0F168)
  D-glyceraldehyde 3-phosphate + pyruvate + H(+) = 1-deoxy-D-xylulose 5-phosphate + CO2 [RHEA:12605]
